Organism: Arachis ipaensis
Source: PlantRegMap
Method: promoter scan with the factor's binding motif, no further support

Genes with the motif in their promoter (1038):
Araip.97TWR, Araip.B0B98, Araip.LPX0J, Araip.L8DL3, Araip.Z6G9I, Araip.SVY57, Araip.FVB3P, Araip.AA00I, Araip.26NNH, Araip.44KL8, Araip.49RZA, Araip.3L2I8, Araip.RXZ9L, Araip.55H22, Araip.NDA20, Araip.DBI2P, Araip.ZQ7DT, Araip.4JE6D, Araip.LXW9G, Araip.JK6BJ, Araip.N3U2H, Araip.38R19, Araip.68F0J, Araip.2LX3X, Araip.LQJ0X,
Araip.I9ZB8, Araip.S698M, Araip.1N7IP, Araip.A0DHV, Araip.35TJL, Araip.24Q48, Araip.4XU7T, Araip.K60AH, Araip.0VZ6J, Araip.29A2J, Araip.4G3H9, Araip.XMN4H, Araip.PI475, Araip.1B1ZX, Araip.U3SIL, Araip.C95P2, Araip.BR6CQ, Araip.N57VC, Araip.W26IF, Araip.9R2NW, Araip.04I07, Araip.Z5G59, Araip.YN96J, Araip.WRR5C, Araip.QGI9T,
Araip.B2ALV, Araip.R8IPP, Araip.F9I8B, Araip.IF6H8, Araip.T0IWH, Araip.VX255, Araip.L6K9U, Araip.T4YPX, Araip.3WB02, Araip.XS48D, Araip.93X4C, Araip.Q0KPF, Araip.JB6HN, Araip.P3PV3, Araip.DJ4NG, Araip.EZ6NU, Araip.QDA4J, Araip.6PV1Y, Araip.UU7KH, Araip.DZN00, Araip.RZ6EX, Araip.2M47D, Araip.X9A6M, Araip.LJ0YJ, Araip.U12HP,
Araip.514Q3, Araip.56NJW, Araip.84KAA, Araip.DB5EM, Araip.YI32S, Araip.V9W8M, Araip.72Z7N, Araip.V59P2, Araip.A6LYP, Araip.JHI0T, Araip.X2AYN, Araip.36BHX, Araip.5435Q, Araip.IL1I1, Araip.LQ56Y, Araip.79EZK, Araip.4L1C3, Araip.320GW, Araip.B7WZZ, Araip.W23GC, Araip.2D3N5, Araip.QAK0G, Araip.NY0KL, Araip.5K8JY, Araip.SJM03,
Araip.LZH1S, Araip.C5RH9, Araip.5ZD7S, Araip.GVH0P, Araip.95TK4, Araip.NWX5I, Araip.B6XX6, Araip.9P3Y0, Araip.K2W56, Araip.55044, Araip.NF9ZR, Araip.I4CAM, Araip.XWP37, Araip.1JL7K, Araip.XX8PX, Araip.GU2L2, Araip.1M2QW, Araip.II3W5, Araip.FH6KK, Araip.G4LIH, Araip.S8JEE, Araip.XNA67, Araip.M3N7J, Araip.2YK70, Araip.PWQ5I,
Araip.X7VZI, Araip.JKM82, Araip.UV9X7, Araip.2GK61, Araip.H60UK, Araip.Y957G, Araip.FW6V3, Araip.8GJ7U, Araip.2G4AH, Araip.SM231, Araip.57QXL, Araip.L4VAM, Araip.A9C1V, Araip.2D19T, Araip.48FQB, Araip.JS37Z, Araip.A9R22, Araip.S5WAI, Araip.XK3E2, Araip.XD31F, Araip.U1IEA, Araip.TRR60, Araip.CSF3H, Araip.YTB3T, Araip.Y52SU,
Araip.FE18M, Araip.JJ186, Araip.ZD06Y, Araip.31QGF, Araip.BHU8R, Araip.Y1ZJ1, Araip.B1ALG, Araip.91YNI, Araip.1SH3C, Araip.KA2EW, Araip.G72MA, Araip.YA2KV, Araip.Q61SF, Araip.BQ8ZI, Araip.V33EY, Araip.LZZ87, Araip.TP6JV, Araip.AW9H3, Araip.S0TNW, Araip.TV7P9, Araip.CA00S, Araip.679B1, Araip.A85FN, Araip.4K9US, Araip.W2H7I,
Araip.W4GIV, Araip.YD1CM, Araip.P4XMZ, Araip.HP3C4, Araip.U5I4Z, Araip.Y21EV, Araip.56C70, Araip.QI00J, Araip.28HGC, Araip.TV1Q2, Araip.BI3R5, Araip.3PF4T, Araip.V9NIV, Araip.Q9XSC, Araip.VM8FV, Araip.99QB8, Araip.7U391, Araip.RTT76, Araip.J0E1T, Araip.3L8X2, Araip.PN7VH, Araip.P8TR0, Araip.H6CG0, Araip.SG7BC, Araip.PT8J3,
Araip.YFG6L, Araip.NC0R6, Araip.C2UTZ, Araip.76R9S, Araip.FVP2Y, Araip.GX6D3, Araip.V6HHH, Araip.QM2NA, Araip.LV0NT, Araip.2L6GF, Araip.6W8EU, Araip.05E87, Araip.6XU9Q, Araip.ZBT3K, Araip.8N6HZ, Araip.QNG0T, Araip.963UT, Araip.UE0KA, Araip.FW4IJ, Araip.84YT6, Araip.LVX3S, Araip.Y00ZV, Araip.I2DE4, Araip.Y66BX, Araip.5P7YD,
Araip.9U9XF, Araip.447R4, Araip.QB0W0, Araip.3UM1W, Araip.G3AL4, Araip.J75A4, Araip.21TCR, Araip.Z47BD, Araip.UJ8LG, Araip.LLX1Z, Araip.TE6M3, Araip.86YQJ, Araip.230EN, Araip.WW4VY, Araip.4I6CL, Araip.GK99H, Araip.W7GWX, Araip.397T1, Araip.Q563H, Araip.F56AQ, Araip.965E6, Araip.63XVV, Araip.1BN37, Araip.91PPR, Araip.G7NCS,
Araip.8G26U, Araip.SE7XQ, Araip.VG5MX, Araip.BXG5M, Araip.JW9T2, Araip.ZF1D6, Araip.WW8ZI, Araip.HYB44, Araip.647BE, Araip.FF4NG, Araip.FW6PM, Araip.XJN4W, Araip.Z7G4X, Araip.Z30YB, Araip.DH7HI, Araip.P276U, Araip.YJ8QA, Araip.TX4H4, Araip.1UL10, Araip.G9QF0, Araip.TA2HQ, Araip.M43PI, Araip.EQA46, Araip.SI9K6, Araip.CNV6I,
Araip.HL1JU, Araip.TEC5C, Araip.Z7ZY4, Araip.T4YKQ, Araip.N7N6Z, Araip.UT9PH, Araip.Z40TR, Araip.NXE2C, Araip.R4838, Araip.12LM0, Araip.9G5DD, Araip.JHT8J, Araip.GX1GS, Araip.8TA01, Araip.DK6LV, Araip.P9J58, Araip.ZHZ51, Araip.8IF0M, Araip.GSQ58, Araip.0ZU7W, Araip.8KI3R, Araip.G7JHT, Araip.80IK3, Araip.96VC2, Araip.08J6C,
Araip.KLW2M, Araip.W8S6H, Araip.608WW, Araip.AWF0A, Araip.Q3D7Q, Araip.A7PHV, Araip.E391T, Araip.45TSK, Araip.065HJ, Araip.9N7IJ, Araip.RIG0T, Araip.NYM6Q, Araip.M9A6G, Araip.I3K3F, Araip.S9V8V, Araip.U9EW5, Araip.K5AAA, Araip.5GT5G, Araip.G4L63, Araip.41K7Q, Araip.JQW67, Araip.CEW8P, Araip.C3D0C, Araip.63F23, Araip.ND08G,
Araip.GHY0P, Araip.R8Y4Z, Araip.FVY7Y, Araip.R88Z4, Araip.R51CV, Araip.UKG53, Araip.99KY6, Araip.82JRR, Araip.F4LE5, Araip.A79TC, Araip.2LY4M, Araip.9G635, Araip.T6887, Araip.Y6DDE, Araip.KU4D3, Araip.5ZJ5X, Araip.F4WAA, Araip.1L14E, Araip.R5H9Z, Araip.LE3ZC, Araip.U801G, Araip.06FM5, Araip.9S11V, Araip.ZH21L, Araip.NGQ0A,
Araip.EZE79, Araip.R4XYF, Araip.30W4M, Araip.1KT8S, Araip.ZKZ3K, Araip.2ZM4G, Araip.0TI20, Araip.KN7RF, Araip.74V4S, Araip.W67BQ, Araip.P423S, Araip.X4GVE, Araip.19TXN, Araip.N0GBV, Araip.CI6MH, Araip.M93U4, Araip.AK4AV, Araip.T9L48, Araip.Z1N03, Araip.I5TUP, Araip.WK2XK, Araip.N8YQR, Araip.93Z7C, Araip.DZT39, Araip.PT3HW,
Araip.D8H9E, Araip.H2PU7, Araip.YG26I, Araip.S54VK, Araip.0Y2KA, Araip.KCT42, Araip.Q9D6S, Araip.339FS, Araip.4I51Y, Araip.41FLF, Araip.I5203, Araip.AFP2R, Araip.VA9R0, Araip.HFR7E, Araip.YAQ7X, Araip.X19M4, Araip.K03PB, Araip.I1Z7M, Araip.V8Q3Z, Araip.96JG1, Araip.0TX9X, Araip.WB8CS, Araip.5J6N2, Araip.116I8, Araip.CR951,
Araip.A4TEB, Araip.JS7X1, Araip.82B50, Araip.TTM7J, Araip.C1RKJ, Araip.U8LYB, Araip.Z6MAB, Araip.QS20R, Araip.LC085, Araip.M2G59, Araip.7F1S1, Araip.10Y76, Araip.9ZV2X, Araip.T5EWY, Araip.5Z5XD, Araip.9J3MN, Araip.G7PGR, Araip.V5FD4, Araip.WT898, Araip.0M43E, Araip.Q36GV, Araip.DK6KG, Araip.DQ2RM, Araip.L0WI1, Araip.X4HLT,
Araip.YU72R, Araip.1V9DY, Araip.RRB3U, Araip.BC9YQ, Araip.VD7UF, Araip.P1J2H, Araip.3Q59C, Araip.FRI7H, Araip.H53XW, Araip.67A76, Araip.G6789, Araip.JC8ZI, Araip.ZGB0B, Araip.P8NAQ, Araip.PDX3S, Araip.6S389, Araip.36QRN, Araip.51F2R, Araip.8L7QK, Araip.YM0NV, Araip.XC3K1, Araip.UP6YE, Araip.16GYW, Araip.HIE0T, Araip.9DA6B,
Araip.D99M2, Araip.UXP0Y, Araip.YUC6P, Araip.31342, Araip.4R8ZS, Araip.W6S6X, Araip.D4UJE, Araip.61SU1, Araip.3MN07, Araip.65EFR, Araip.XXR88, Araip.KSH3B, Araip.4FT86, Araip.7K3HW, Araip.2Q7BF, Araip.03DIX, Araip.H5SVI, Araip.S08DG, Araip.EF3LF, Araip.56F9K, Araip.WP1GX, Araip.WGQ93, Araip.6749X, Araip.J9BNA, Araip.6T3P4,
Araip.IF9S9, Araip.46JNK, Araip.RCC8J, Araip.T0X2C, Araip.XH35E, Araip.2B9XL, Araip.8WM7T, Araip.13PT0, Araip.03EGE, Araip.X09HZ, Araip.N1E3G, Araip.807DK, Araip.JA8PY, Araip.R1091, Araip.PM6Y6, Araip.HSZ4K, Araip.E0Q5W, Araip.QJ5EW, Araip.Z9LLX, Araip.VW462, Araip.XIH72, Araip.1U3XT, Araip.U04GE, Araip.B1Q5C, Araip.F0D74,
Araip.XS9S4, Araip.BJK02, Araip.DV814, Araip.US6EF, Araip.ZS4QP, Araip.X6XTD, Araip.VK84T, Araip.P9U66, Araip.V7UVC, Araip.R8VZC, Araip.819SB, Araip.96D3A, Araip.LXC6U, Araip.979QS, Araip.J2WDJ, Araip.SYT5W, Araip.HQ8K6, Araip.E4JIB, Araip.BW1KJ, Araip.8HP2H, Araip.EP7H5, Araip.1D913, Araip.LU5XU, Araip.UD480, Araip.YWL3K,
Araip.J9FJT, Araip.R8M5X, Araip.M3R0P, Araip.Z132L, Araip.ZLD63, Araip.VE2XA, Araip.X840B, Araip.Y6NXQ, Araip.3S8HT, Araip.L2Z00, Araip.F5AHA, Araip.ZW55J, Araip.XX28B, Araip.SN4PX, Araip.VR3JZ, Araip.DCT9V, Araip.HNM8R, Araip.Y2UYT, Araip.B4THK, Araip.FTR9W, Araip.WX2CN, Araip.W01F9, Araip.N1JNC, Araip.13WTY, Araip.YQ272,
Araip.XK51I, Araip.QYR3V, Araip.0D136, Araip.V48CN, Araip.K8CUM, Araip.MR96W, Araip.F87BT, Araip.24XA5, Araip.GW6DK, Araip.E4HN1, Araip.LPY8V, Araip.AW215, Araip.76UMP, Araip.G2RH1, Araip.493E4, Araip.Q9PAY, Araip.RE0NJ, Araip.NJ5S3, Araip.33SF4, Araip.GW6P9, Araip.JIA06, Araip.Z5ECG, Araip.Z1KS6, Araip.EW9X3, Araip.JC7Y8,
Araip.34ZNV, Araip.XA3FU, Araip.G4JPI, Araip.N2I6Z, Araip.L7CI9, Araip.512LN, Araip.W2QCB, Araip.D3GR1, Araip.8UW4J, Araip.TH38R, Araip.PZ6XG, Araip.R67NZ, Araip.31UJ1, Araip.PKQ0A, Araip.N5K6I, Araip.XK17I, Araip.Z8JVD, Araip.U0MS2, Araip.PR7LI, Araip.9Z9XR, Araip.UVY31, Araip.73U55, Araip.VGR7G, Araip.YNQ3G, Araip.XB1GI,
Araip.Z865I, Araip.P959S, Araip.3F09X, Araip.AR2VK, Araip.CNE8K, Araip.50H5N, Araip.F6SDW, Araip.7N4YT, Araip.HA4JE, Araip.X0ZRE, Araip.0J35E, Araip.K7F8Y, Araip.525AQ, Araip.7WL61, Araip.B89MP, Araip.N8NZ9, Araip.0G1MU, Araip.X7CE6, Araip.L1TKY, Araip.CM3S8, Araip.IHJ0S, Araip.AL7QR, Araip.AL3ZD, Araip.AFY5X, Araip.L8LWM,
Araip.253WZ, Araip.RHW28, Araip.AC1PS, Araip.0JN1N, Araip.E56RB, Araip.QW92Z, Araip.3Q5XK, Araip.X1WI1, Araip.02WNR, Araip.6UE4Z, Araip.310T2, Araip.HP56P, Araip.VWQ90, Araip.UXU3M, Araip.DRR14, Araip.05KPS, Araip.WU7KL, Araip.K7B9E, Araip.S49XM, Araip.JB3H0, Araip.DY12N, Araip.Z6E3V, Araip.Y561F, Araip.YQL6A, Araip.R1RQ4,
Araip.LPE2K, Araip.YLU8H, Araip.NKQ82, Araip.7E7FA, Araip.80D5A, Araip.TGL12, Araip.MZ34X, Araip.55PMS, Araip.H0CEM, Araip.GX2KE, Araip.JAE3N, Araip.CW8B2, Araip.A89E5, Araip.FP1DJ, Araip.W3PJ9, Araip.45MP0, Araip.Q6GZP, Araip.N6UK3, Araip.TL1W2, Araip.WI1Q6, Araip.L8PML, Araip.4GU5Y, Araip.QC44U, Araip.IFZ9Y, Araip.IUL34,
Araip.TP6PS, Araip.67SLS, Araip.3H5FF, Araip.5JT26, Araip.FV0QS, Araip.NH8ZA, Araip.IEF35, Araip.68B6J, Araip.10TQ4, Araip.ZSL68, Araip.A5NYB, Araip.NMI4A, Araip.UKM5Q, Araip.CV0NU, Araip.LG7R1, Araip.9SB9D, Araip.2Q9MF, Araip.13JW6, Araip.WBA01, Araip.M62WK, Araip.F2P89, Araip.1409G, Araip.BBK8I, Araip.SHS5B, Araip.42NIT,
Araip.FZ6IJ, Araip.2T9EV, Araip.51GIE, Araip.UWZ3E, Araip.EUB5W, Araip.AWH6P, Araip.161FR, Araip.BZZ02, Araip.5MY7H, Araip.24FNG, Araip.C9I3T, Araip.8B7Q1, Araip.5K3MR, Araip.RFP97, Araip.5X8UP, Araip.02NA2, Araip.88JRB, Araip.K54KT, Araip.Y1PVB, Araip.34WP9, Araip.9B4G1, Araip.94SZB, Araip.IZQ7P, Araip.V65MK, Araip.E9W9Z,
Araip.EH6F9, Araip.QN05T, Araip.FXL8U, Araip.G2GWI, Araip.A4Y4Y, Araip.AJZ7U, Araip.6GD3B, Araip.B26MA, Araip.W9TLJ, Araip.C4BGM, Araip.NVE3R, Araip.W3B1Z, Araip.XJ715, Araip.LZ8HP, Araip.WU6BG, Araip.13TXT, Araip.JQ4PF, Araip.0X0YN, Araip.F5941, Araip.143RD, Araip.ZA5GX, Araip.X4UA0, Araip.IN1U1, Araip.B19EY, Araip.I0HKJ,
Araip.4YC4D, Araip.3MR67, Araip.J0VEU, Araip.S75SQ, Araip.X4RRJ, Araip.AKQ9S, Araip.QNK6H, Araip.0D7M1, Araip.JM0LN, Araip.5L7YD, Araip.BHZ61, Araip.GK787, Araip.HJX61, Araip.C1YUH, Araip.T6RT3, Araip.I6LMJ, Araip.263ND, Araip.H1XEV, Araip.8R7CF, Araip.BHE2G, Araip.EDH29, Araip.28VL4, Araip.R6MLU, Araip.B2DCN, Araip.P8QST,
Araip.2YE37, Araip.4MP7R, Araip.76CRM, Araip.B6Q9J, Araip.350CP, Araip.L6IGS, Araip.3BF0N, Araip.UUB38, Araip.Y1XIM, Araip.8M8IP, Araip.30ZGQ, Araip.UGV6F, Araip.Y8LB1, Araip.QH648, Araip.E29KU, Araip.SL8TB, Araip.85QWB, Araip.24PCJ, Araip.IT4EA, Araip.8T85I, Araip.12XQ6, Araip.P3PM2, Araip.XY266, Araip.7ML5P, Araip.JW9NE,
Araip.23X2M, Araip.VFL82, Araip.B3SIC, Araip.6Q6V5, Araip.2B53H, Araip.PM2EU, Araip.PIY59, Araip.2WC5T, Araip.YPB6Y, Araip.285MZ, Araip.99EKN, Araip.MJ3PE, Araip.V6GGV, Araip.D3S2Z, Araip.FB5WA, Araip.T6WQQ, Araip.IN0MX, Araip.8B0AR, Araip.U6C0X, Araip.TH463, Araip.R8KW3, Araip.5XM5S, Araip.8Q1DE, Araip.2910E, Araip.42YVV,
Araip.B2LMJ, Araip.S3XFX, Araip.VA01D, Araip.S5S44, Araip.DX1S4, Araip.N5Q83, Araip.8Q3IH, Araip.L3FNQ, Araip.F66CA, Araip.A36V0, Araip.WCW1M, Araip.CP0XF, Araip.MAD23, Araip.B2PYF, Araip.I1E7Z, Araip.ST7YC, Araip.X6N1U, Araip.AB8CC, Araip.IJA2Z, Araip.333QY, Araip.AV2ZZ, Araip.YKR2N, Araip.0W17Y, Araip.4KE3Z, Araip.J7ALH,
Araip.23WVH, Araip.6759X, Araip.9P98U, Araip.H7369, Araip.A2H0N, Araip.0Q8IW, Araip.E0PG3, Araip.27EE4, Araip.I3SAP, Araip.MR9HI, Araip.UM9DW, Araip.M0GMD, Araip.TPA0K, Araip.MIN7F, Araip.LKH3D, Araip.46U04, Araip.ART9V, Araip.53MZR, Araip.X5WJL, Araip.6XD7V, Araip.852K4, Araip.L8Z1N, Araip.2BP8V, Araip.IU11P, Araip.US2FW,
Araip.G7S2L, Araip.8NY60, Araip.KQ3SG, Araip.R0Y3Q, Araip.KDQ4K, Araip.72F5Q, Araip.8B9AF, Araip.S2880, Araip.Z31DG, Araip.M9B7K, Araip.C4B0R, Araip.Q1RER, Araip.BWV28, Araip.X4LE0, Araip.QPT5R, Araip.5BR6I, Araip.N8F5H, Araip.W7ZN3, Araip.YN0XC, Araip.37Z3P, Araip.KB117, Araip.99NVB, Araip.721GK, Araip.PRK9A, Araip.N8Y9E,
Araip.J0VA9, Araip.8BE6S, Araip.VKS7X, Araip.XH7KH, Araip.T0JCM, Araip.4YN6Q, Araip.N5EFP, Araip.GTX28, Araip.Z3CA3, Araip.BQN0K, Araip.4J9YV, Araip.KA47B, Araip.D3NXV, Araip.UZ5UV, Araip.XI0SB, Araip.84JZB, Araip.Y00HL, Araip.4S9MP, Araip.QZ033, Araip.EV556, Araip.UF354, Araip.Y3RA3, Araip.RC6RH, Araip.66TWI, Araip.P1R9H,
Araip.5ZI98, Araip.A6765, Araip.FW38D, Araip.ZBG1V, Araip.V3U5X, Araip.16HPW, Araip.Q8N00, Araip.F5TQH, Araip.J87TP, Araip.EZD0N, Araip.EVL84, Araip.4Y51M, Araip.Y5DXY, Araip.Q4HPA, Araip.LC867, Araip.X1QQ9, Araip.73S9E, Araip.3ER7A, Araip.X2YPT, Araip.4R50F, Araip.YS13X, Araip.JX92W, Araip.16SVA, Araip.MPX1F, Araip.6AV95,
Araip.50M3R, Araip.6VD7K, Araip.6SY94, Araip.28RIT, Araip.RLU58, Araip.87I9S, Araip.R6LDD, Araip.VS8S0, Araip.ZY979, Araip.GF8PG, Araip.CZJ61, Araip.MU34N, Araip.79KSY, Araip.C48F6, Araip.E239M, Araip.X7U4U, Araip.W1TI6, Araip.MC6P3, Araip.DB4YJ, Araip.4AT3P, Araip.HK1HU, Araip.4J5ZZ, Araip.XSE9C, Araip.IJ273, Araip.D2TDV,
Araip.Y0BEB, Araip.CGB26, Araip.N1V8H, Araip.Y8LGX, Araip.HN0SS, Araip.A74JQ, Araip.P02VM, Araip.2I7WK, Araip.504QE, Araip.VKB3S, Araip.ZY4UN, Araip.L6HWX, Araip.A64GD, Araip.MN7KE, Araip.T29CT, Araip.P83L1, Araip.9M9E2, Araip.0XQ49, Araip.D8C4N, Araip.3M4BC, Araip.ZS1FH, Araip.HA8IW, Araip.7K5MF, Araip.Q3CU1, Araip.BUW0U,
Araip.RQ4IC, Araip.B6BVQ, Araip.8H9W1, Araip.W7YQ0, Araip.AL399, Araip.2F1LM, Araip.8Y9ZC, Araip.1R9HQ, Araip.81CUX, Araip.D7SFG, Araip.621Z6, Araip.ZBY9B, Araip.02ZNV, Araip.452FQ, Araip.N60LZ, Araip.VP6D2, Araip.A7NAX, Araip.AH9LJ, Araip.LIN7A, Araip.XE1AS, Araip.7PA30, Araip.CW9M8, Araip.VK9DV, Araip.VXC67, Araip.DC7FR,
Araip.2T08L, Araip.GLN0X, Araip.01Y6R, Araip.AG4E6, Araip.UN6YJ, Araip.27LUR, Araip.3B8UB, Araip.6Y1SP, Araip.UV2PE, Araip.H0PL5, Araip.T2JPC, Araip.ZV1JN, Araip.65B3R

Regulon: Araip.GI9KG targets
